Phosphatidylglycerol biosynthesis in Gemmobacter megaterium

Class: Phospholipid metabolism. Proteins placed by automatic annotation (unreviewed entries).

Sub-pathway: phosphatidylglycerol from CDP-diacylglycerol
Step 2 of 2: phosphatidylglycerophosphatase (EC 3.1.3.27). Genes: SAMN05421774_101400 (A0A1N7KFT7)
  a 1,2-diacyl-sn-glycero-3-phospho-(1'-sn-glycero-3'-phosphate) + H2O = a 1,2-diacyl-sn-glycero-3-phospho-(1'-sn-glycerol) + phosphate [RHEA:33751]
